Ubiquinone biosynthesis in Pseudoalteromonas ulvae

Class: Cofactor biosynthesis. Proteins placed by automatic annotation (unreviewed entries).

Member: chorismate lyase (EC 4.1.3.40). Genes: ubiC (B1199_11725, A0A244CQ34)
  chorismate = 4-hydroxybenzoate + pyruvate [RHEA:16505]
Member: 4-hydroxybenzoate polyprenyltransferase (EC 2.5.1.39). Genes: ubiA (B1199_11730, A0A244CQ49)
  all-trans-octaprenyl diphosphate + 4-hydroxybenzoate = 4-hydroxy-3-(all-trans-octaprenyl)benzoate + diphosphate [RHEA:27782]
Member: 2-methoxy-6-polyprenyl-1,4-benzoquinol methylase (EC 2.1.1.201); demethylmenaquinone methyltransferase (EC 2.1.1.163). Genes: ubiE (B1199_05950, A0A244CVT9)
  a 2-methoxy-6-(all-trans-polyprenyl)benzene-1,4-diol + S-adenosyl-L-methionine = a 5-methoxy-2-methyl-3-(all-trans-polyprenyl)benzene-1,4-diol + S-adenosyl-L-homocysteine + H(+) [RHEA:28286]
  a 2-demethylmenaquinol + S-adenosyl-L-methionine = a menaquinol + S-adenosyl-L-homocysteine + H(+) [RHEA:42640]
Member: 4-hydroxy-3-polyprenylbenzoate decarboxylase (EC 4.1.1.98). Genes: ubiD (B1199_20645, A0A244CKJ3)
  a 4-hydroxy-3-(all-trans-polyprenyl)benzoate + H(+) = a 2-(all-trans-polyprenyl)phenol + CO2 [RHEA:41680]
Member: 3-demethylubiquinol 3-O-methyltransferase (EC 2.1.1.64); 2-polyprenyl-6-hydroxyphenol methylase (EC 2.1.1.222). Genes: ubiG (B1199_15710, A0A244CMF9)
  a 3-demethylubiquinol + S-adenosyl-L-methionine = a ubiquinol + S-adenosyl-L-homocysteine + H(+) [RHEA:44380]
  a 3-(all-trans-polyprenyl)benzene-1,2-diol + S-adenosyl-L-methionine = a 2-methoxy-6-(all-trans-polyprenyl)phenol + S-adenosyl-L-homocysteine + H(+) [RHEA:31411]
Other members. Genes: ubiK (B1199_14255, A0A244CNY0), B1199_12065 (A0A244CQ87), ubiV (B1199_01490, A0A244CTP9), ubiU (B1199_01495, A0A244CTR7), B1199_03175 (A0A244CUK6), B1199_03170 (A0A244CUM9), B1199_04540 (A0A244CVB9), ubiJ (B1199_05945, A0A244CVV3), ubiB (B1199_05940, A0A244CVY9)
